Lipid metabolism > fatty acid biosynthesis > mitochondrial fatty acid synthase (mtFAS) system > hydroxyacyl-ACP dehydratase (mtHD)
Zoysia japonica ssp. nagirizaki, MapMan bin assignment (PLAZA 5.0)

Identifier: 5.1.5.6
Parent bin: Lipid metabolism > fatty acid biosynthesis > mitochondrial fatty acid synthase (mtFAS) system

Genes assigned to this bin (4):
- Zjn_sc00116.1.g00580.1.sm.mkhc
- Zjn_sc00116.1.g00610.1.am.mk
- Zjn_sc00116.1.g00740.1.sm.mkhc
- Zjn_sc00175.1.g00010.1.sm.mkhc
